Molybdopterin biosynthesis in Dyella jiangningensis

Class: Cofactor biosynthesis. Proteins placed by automatic annotation (unreviewed entries).

Member: molybdopterin synthase (EC 2.8.1.12). Genes: CA260_07710 (A0A328PA05)
  2 [molybdopterin-synthase sulfur-carrier protein]-C-terminal-Gly-aminoethanethioate + cyclic pyranopterin phosphate + H2O = molybdopterin + 2 [molybdopterin-synthase sulfur-carrier protein]-C-terminal Gly-Gly + 2 H(+) [RHEA:26333]
Member: molybdopterin molybdotransferase (EC 2.10.1.1). Genes: CA260_07660 (A0A328P628), CA260_07685 (A0A328P8N3)
  adenylyl-molybdopterin + molybdate = Mo-molybdopterin + AMP + H(+) [RHEA:35047]
Member: GTP 3',8-cyclase (EC 4.1.99.22). Genes: moaA (CA260_07690, A0A328PAM5)
  GTP + AH2 + S-adenosyl-L-methionine = (8S)-3',8-cyclo-7,8-dihydroguanosine 5'-triphosphate + 5'-deoxyadenosine + L-methionine + A + H(+) [RHEA:49576]
Member: cyclic pyranopterin monophosphate synthase (EC 4.6.1.17). Genes: CA260_07695 (A0A328P8T2)
  (8S)-3',8-cyclo-7,8-dihydroguanosine 5'-triphosphate = cyclic pyranopterin phosphate + diphosphate [RHEA:49580]
